K4B1L6
Organism: Solanum lycopersicum

Receptors in cell-cell communication lists:
K4B2K2: listed by PlantPhoneDB; from orthologs
K4B2K3: listed by PlantPhoneDB; from orthologs
K4B2K4: listed by PlantPhoneDB; from orthologs
K4BYX1: listed by PlantPhoneDB; from orthologs